A KEGG organism pathway
Organism: Setaria viridis (green foxtail) (Eukaryotes > Plants > Monocots > Grass family)
The steps and any description are KEGG's general ones. This genome's genes are matched to them by orthology.
Only part of this genome's gene assignments is listed here.

[Reactions]
* Paragloboside => IV4Gala-nLc4-Cer. UDP-D-galactose + Paragloboside <=> UDP + IV4Gala-nLc4-Cer (R11375, EC 2.4.1.228). Catalysed by lactosylceramide 4-alpha-galactosyltransferase: 117863523.

This pathway is Glycosphingolipid biosynthesis - lacto and neolacto series - Setaria viridis (green foxtail).
KEGG pathway svs00601
Class: Metabolism > Glycan biosynthesis and metabolism
